# Mesobacillus subterraneus KcN21-5

Carbohydrate-active enzymes of this genome, by CAZy family (locus or protein name [GenBank protein]).
Taxonomy ID: 285983
Lineage: cellular organisms; Bacteria; Bacillati; Bacillota; Bacilli; Caryophanales; Bacillaceae; Mesobacillus
Glycoside Hydrolases (GH) in 36 proteins; GlycosylTransferases (GT) in 27 proteins; Carbohydrate Esterases (CE) in 6 proteins; Carbohydrate-Binding Modules (CBM) in 28 proteins

GH1
  LC048_11155 [WLR57357.1]
  LC048_02605 [WLR55911.1]
GH3
  LC048_02300 [WLR55859.1]
GH13
  LC048_15425 [WLR53889.1]
  LC048_23550 [WLR55220.1]
  LC048_14545 (TreC) [WLR53735.1]
  LC048_09220 [WLR57027.1]
GH13+CBM41+CBM41
  LC048_24710 (fragment) [WLR57799.1]
GH16+CBM4+CBM4+CBM4
  LC048_24695 (fragment) [WLR55419.1]
GH18
  LC048_09705 [WLR57109.1]
GH23
  LC048_12030 [WLR57514.1]
  LC048_15015 [WLR57707.1]
GH30
  LC048_02615 [WLR55912.1]
  LC048_20800 (fragment) [WLR54809.1]
  LC048_20805 [WLR54810.1]
GH30+CBM6+CBM61+CBM61
  LC048_20785 [WLR54806.1]
GH31
  LC048_02735 [WLR55934.1]
  LC048_02740 [WLR55935.1]
  LC048_01210 [WLR55663.1]
GH32
  LC048_20020 [WLR57759.1]
  LC048_20025 (fragment) [WLR57760.1]
GH65
  LC048_23490 [WLR55209.1]
GH66
  LC048_01205 (fragment) [WLR55662.1]
  LC048_01200 (fragment) [WLR55661.1]
GH68
  LC048_19255 (fragment) [WLR54541.1]
  LC048_19250 (fragment) [WLR54540.1]
GH126
  LC048_18245 [WLR54363.1]
GH149
  LC048_20710 [WLR54795.1]
GH161
  LC048_02610 [WLR57601.1]
GH170
  LC048_00970 [WLR55624.1]
GH171
  LC048_02305 [WLR57596.1]
GHnc
  LC048_18800 [WLR54460.1]
GT2
  LC048_05890 [WLR56441.1]
  LC048_04085 [WLR56136.1]
  LC048_08685 [WLR56926.1]
  LC048_20675 [WLR54789.1]
  LC048_20655 [WLR54785.1]
  LC048_00545 [WLR55546.1]
  LC048_16305 [WLR54044.1]
  LC048_10870 [WLR57311.1]
GT4
  LC048_18840 (PelF) [WLR54468.1]
  LC048_02515 [WLR55898.1]
  LC048_20680 (fragment) [WLR54790.1]
  LC048_00425 (fragment) [WLR55527.1]
  LC048_06610 (BshA) [WLR56568.1]
  LC048_00420 [WLR55526.1]
  LC048_00370 [WLR55518.1]
GT5
  LC048_02975 (GlgA) [WLR55955.1]
GT28
  LC048_13375 (MurG) [WLR53517.1]
GT51
  LC048_16035 [WLR57720.1]
  LC048_06680 [WLR56580.1]
  LC048_01810 [WLR55771.1]
  LC048_23825 [WLR55267.1]
GT56
  LC048_00110 [WLR55469.1]
GT119
  LC048_11470 [WLR57410.1]
  LC048_13940 [WLR53624.1]
  LC048_21910 [WLR54976.1]
  LC048_01320 [WLR55684.1]
GTnc
  LC048_00100 [WLR55467.1]
CE4
  LC048_17450 (PdaA) [WLR54219.1]
  LC048_12635 [WLR53388.1]
  LC048_22080 (PdaB) [WLR54993.1]
CE9
  LC048_00960 (NagA) [WLR55622.1]
CE14
  LC048_06605 (Bshb1) [WLR57637.1]
CBM4+CBM4+CBM4
  LC048_24700 (fragment) [WLR55420.1]
CBM34+GH13
  LC048_15445 [WLR53893.1]
CBM41+CBM48+GH13
  LC048_24715 (fragment) [WLR55421.1]
CBM50
  LC048_14205 [WLR53674.1]
  LC048_11390 [WLR57397.1]
  LC048_04300 (SpoviD) [WLR56174.1]
  LC048_24250 [WLR55335.1]
  LC048_04515 (SafA) [WLR56207.1]
  LC048_23195 [WLR55159.1]
  LC048_18130 (SafA) [WLR57742.1]
  LC048_06240 [WLR56502.1]
  LC048_02345 [WLR57597.1]
CBM50+CBM50
  LC048_16950 [WLR54137.1]
  LC048_04690 [WLR56234.1]
  LC048_08180 [WLR56833.1]
  LC048_24245 (fragment) [WLR55334.1]
  LC048_06200 (fragment) [WLR56496.1]
CBM50+CBM50+CBM50
  LC048_24455 [WLR55376.1]
  LC048_08550 [WLR56900.1]
CBM50+CBM50+GH18
  LC048_08350 [WLR56864.1]
CBM68+CBM48+GH13
  LC048_03395 (PulA) [WLR56024.1]
CBM114+CE26
  LC048_18845 [WLR54469.1]